Bacterial chemotaxis - Thermotoga sp. RQ2
KEGG pathway trq02030
Organism: Thermotoga sp. RQ2 (Prokaryotes > Bacteria > Thermotogota > Thermotoga)
Derived from the reference map by orthology, which does not show that the pathway is active here.
Class: Cellular Processes > Cell motility

## Interactions and regulation (reference wiring, genes placed by orthology)
  TRQ2_0226 [cheA] activates TRQ2_0228 [cheY] and TRQ2_0526 [cheB] by phosphorylation.
  TRQ2_0526 [cheB] activates and inhibits TRQ2_0009 [mcp] group (TRQ2_0009 [mcp], TRQ2_0515 [mcp], TRQ2_0564 [mcp], TRQ2_0922 [mcp], TRQ2_1321 [mcp]) by demethylation.
  TRQ2_0009 [mcp] group activates the complex of TRQ2_0209 [cheW]/TRQ2_0227 [cheW] + TRQ2_0226 [cheA].
  TRQ2_0228 [cheY] acts indirectly on the complex of TRQ2_0249 [fliN] + TRQ2_0250 [fliM] + TRQ2_0728 [fliG].
  TRQ2_0228 [cheY] dissociates from TRQ2_0023 [cheC].
  TRQ2_0023 [cheC] binds TRQ2_0024 [cheD].
  TRQ2_0024 [cheD] activates TRQ2_0009 [mcp] group.
  The complex of TRQ2_0249 [fliN] + TRQ2_0250 [fliM] + TRQ2_0728 [fliG] acts indirectly on the complex of TRQ2_0253 [motA] + TRQ2_0252 [motB].
  TRQ2_0471 [cheR] activates and inhibits TRQ2_0009 [mcp] group by methylation.
  TRQ2_1282 [cheX] inhibits TRQ2_0228 [cheY] by dephosphorylation.
  TRQ2_0249 [fliN] inhibits TRQ2_0228 [cheY] by dephosphorylation.
  Maltose activates TRQ2_0984 [malE]/TRQ2_1614 [malE].
  D-Ribose activates TRQ2_0833 [rbsB]/TRQ2_0973 [rbsB].

## Genes
  TRQ2_0009: methyl-accepting chemotaxis sensory transducer [K03406]
  TRQ2_0515: methyl-accepting chemotaxis sensory transducer [K03406]
  TRQ2_0564: methyl-accepting chemotaxis sensory transducer with Cache sensor [K03406]
  TRQ2_0922: methyl-accepting chemotaxis sensory transducer [K03406]
  TRQ2_1321: methyl-accepting chemotaxis sensory transducer [K03406]
  TRQ2_0984: extracellular solute-binding protein family 1 [K10108]
  TRQ2_1614: extracellular solute-binding protein family 1 [K10108]
  TRQ2_0833: periplasmic binding protein/LacI transcriptional regulator [K10439]
  TRQ2_0973: periplasmic binding protein/LacI transcriptional regulator [K10439]
  TRQ2_0226: CheA signal transduction histidine kinase [K03407; EC 2.7.13.3]
  TRQ2_0209: CheW protein [K03408]
  TRQ2_0227: CheW protein [K03408]
  TRQ2_0228: response regulator receiver protein [K03413]
  TRQ2_0023: CheC, inhibitor of MCP methylation [K03410]
  TRQ2_1282: CheC domain protein [K03409]
  TRQ2_0526: response regulator receiver modulated CheB methylesterase [K03412; EC 3.1.1.61, 3.5.1.44]
  TRQ2_0024: CheD [K03411; EC 3.5.1.44]
  TRQ2_0471: MCP methyltransferase, CheR-type [K00575; EC 2.1.1.80]
  TRQ2_0728: flagellar motor switch protein FliG [K02410]
  TRQ2_0250: flagellar motor switch protein FliM [K02416]
  TRQ2_0249: CheC, inhibitor of MCP methylation / FliN fusion protein [K02417]
  TRQ2_0253: MotA/TolQ/ExbB proton channel [K02556]
  TRQ2_0252: OmpA/MotB domain protein [K02557]
